# alpha-Linolenic acid metabolism - Pantoea phytostimulans
KEGG pathway pphi00592
Organism: Pantoea phytostimulans (Prokaryotes > Bacteria > Enterobacteria > Pantoea)
Genes are placed on KEGG's reference pathway by orthology. The organism may not use every step.
Only part of this genome's gene assignments is listed here.
Class: Metabolism > Lipid metabolism

Reactions
3-Oxo-OPC8-CoA => OPC6-CoA. OPC6-CoA + Acetyl-CoA <=> CoA + 3-Oxo-OPC8-CoA (R07891, EC 2.3.1.16). Catalysed by acetyl-CoA acyltransferase: fadI (ACF2G4_08790), fadA (ACF2G4_15495).
3-Oxo-OPC6-CoA => OPC4-CoA. OPC4-CoA + Acetyl-CoA <=> CoA + 3-Oxo-OPC6-CoA (R07895, EC 2.3.1.16). Catalysed by acetyl-CoA acyltransferase: fadI, fadA.
3-Oxo-OPC4-CoA => (+)-7-Isojasmonic acid CoA. (+)-7-Isojasmonic acid CoA + Acetyl-CoA <=> CoA + 3-Oxo-OPC4-CoA (R07899, EC 2.3.1.16). Catalysed by acetyl-CoA acyltransferase: fadI, fadA.
Phosphatidylcholine => (9Z,12Z,15Z)-Octadecatrienoic acid. Phosphatidylcholine + H2O <=> 1-Acyl-sn-glycero-3-phosphocholine + (9Z,12Z,15Z)-Octadecatrienoic acid (R07859, EC 3.1.1.4). Catalysed by phospholipase A1/A2: pldA (ACF2G4_15365).
Phosphatidylcholine => (9Z,12Z,15Z)-Octadecatrienoic acid. Phosphatidylcholine + H2O <=> 2-Acyl-sn-glycero-3-phosphocholine + (9Z,12Z,15Z)-Octadecatrienoic acid (R07860, EC 3.1.1.32). Catalysed by phospholipase A1/A2: pldA.
